# Solute transport > carrier-mediated transport > APC superfamily > proton:urea symporter (DUR)

Organism: Triticum aestivum
Source: MapMan bin assignment (PLAZA 5.0)

Genes assigned to this bin (3):
- LOC123050950 (urea-proton symporter DUR3)
- LOC123126778 (urea-proton symporter DUR3)
- LOC123181516 (urea-proton symporter DUR3)

Identifier: 24.2.3.7
Parent bin: Solute transport > carrier-mediated transport > APC superfamily
